Chlorocyclohexane and chlorobenzene degradation - Nocardiopsis sp. LDBS0036
KEGG pathway nocb00361
Organism: Nocardiopsis sp. LDBS0036 (Prokaryotes > Bacteria > Actinomycetota > Nocardiopsis)
The steps and any description are KEGG's general ones. This genome's genes are matched to them by orthology.
Only part of this genome's gene assignments is listed here.
Class: Metabolism > Xenobiotics biodegradation and metabolism

Reactions:
Chloroacetic acid => Glycolate. Chloroacetic acid + H2O <=> Glycolate + Hydrochloric acid (R05287, EC 3.8.1.2, 3.8.1.3). Catalysed by 2-haloacid dehalogenase: UIS43_19940, UIS43_23825; haloacetate dehalogenase: UIS43_04365, UIS43_25890, UIS43_26865.
